Organism: Punica granatum
Source: MapMan bin assignment (PLAZA 5.0)

Glutathione S-conjugate transporter (2):
PGR031G2066 PGR083G0328

MapMan bin: External stimuli response > toxic compounds > arsenic > vacuolar sequestration
Identifier: 26.7.2.4
Parent bin: External stimuli response > toxic compounds > arsenic
Child terms with annotated genes: External stimuli response > toxic compounds > arsenic > vacuolar sequestration > glutathione S-conjugate transporter (2)
